Pathway: Glycosaminoglycan degradation - Drosophila willistoni
KEGG pathway dwi00531
Organism: Drosophila willistoni (Eukaryotes > Animals > Insects > Diptera)
Derived from the reference map by orthology, which does not show that the pathway is active here.
Class: Metabolism > Glycan biosynthesis and metabolism

Heparan sulfate degradation (module M00078, partly present):
Step 1: Heparan sulfate <=> (GlcA)2 (GlcN)1 (GlcNAc)1 (LIdoA)1 (S)4. Reaction R07811. No gene is listed for this step.
Step 2: (GlcA)2 (GlcN)1 (GlcNAc)1 (LIdoA)1 (S)4 => (GlcA)2 (GlcN)1 (GlcNAc)1 (LIdoA)1 (S)3. G13034 + H2O <=> G13035 + Sulfate (R07812, EC 3.1.6.13). Catalysed by iduronate 2-sulfatase: Ids (6645875).
Step 3: (GlcA)2 (GlcN)1 (GlcNAc)1 (LIdoA)1 (S)3 => (GlcA)2 (GlcN)1 (GlcNAc)1 (S)3. G13035 + H2O <=> G13036 + L-Iduronic acid (R07813, EC 3.2.1.76). Catalysed by L-iduronidase: 6651785.
Step 4: (GlcA)2 (GlcN)1 (GlcNAc)1 (S)3 => (GlcA)2 (GlcN)1 (GlcNAc)1 (S)2. G13036 + H2O <=> G13037 + Sulfate (R07814, EC 3.10.1.1). Catalysed by N-sulfoglucosamine sulfohydrolase: Sgsh (6649855).
Step 5: (GlcA)2 (GlcN)1 (GlcNAc)1 (S)2 => (GlcA)2 (GlcNAc)2 (S)2. Acetyl-CoA + G13037 <=> CoA + G13038 (R07815, EC 2.3.1.78). Catalysed by heparan-alpha-glucosaminide N-acetyltransferase: Hgsnat (6648367).
Step 6: (GlcA)2 (GlcNAc)2 (S)2 => (GlcA)2 (GlcNAc)1 (S)2. G13038 + H2O <=> G13039 + N-Acetyl-D-glucosamine (R07816, EC 3.2.1.50). Catalysed by alpha-N-acetylglucosaminidase: Naglu (6651786).
Step 7: (GlcA)2 (GlcNAc)1 (S)2 => (GlcA)2 (GlcNAc)1 (S)1. Reaction R07817. No gene is listed for this step.
Step 8: (GlcA)2 (GlcNAc)1 (S)1 => (GlcA)1 (GlcNAc)1 (S)1. G13040 + H2O <=> G09660 + D-Glucuronate (R07818, EC 3.2.1.31). Catalysed by beta-glucuronidase: 6646160, 6646161, 6646202.
Step 9: (GlcA)1 (GlcNAc)1 (S)1 => (GlcA)1 (GlcNAc)1. G09660 + H2O <=> G02632 + Sulfate (R07819, EC 3.1.6.14). Catalysed by N-acetylglucosamine-6-sulfatase: 6637910.

Keratan sulfate degradation (module M00079, partly present):
Step 1: Keratan sulfate => (Gal)2 (GlcNAc)2 (S)3. Reaction R07805. No gene is listed for this step.
Step 2: (Gal)2 (GlcNAc)2 (S)3 => (Gal)2 (GlcNAc)2 (S)2. Reaction R07806. No gene is listed for this step.
Step 3: (Gal)2 (GlcNAc)2 (S)2 => (Gal)1 (GlcNAc)2 (S)2. G01977 + H2O <=> G13073 + D-Galactose (R07807, EC 3.2.1.23). Catalysed by beta-galactosidase: 6642659, 6647773.
Step 4: (Gal)1 (GlcNAc)2 (S)2 => (Gal)1 (GlcNAc)2 (S)1. G13073 + H2O <=> G13074 + Sulfate (R07808, EC 3.1.6.14). Catalysed by N-acetylglucosamine-6-sulfatase: 6637910.
Step 5: (Gal)1 (GlcNAc)2 (S)1 => (Gal)1 (GlcNAc)1 (S)1. G13074 + H2O <=> G01391 + N-Acetyl-D-glucosamine (R07809, EC 3.2.1.52). Catalysed by hexosaminidase: Hexo2 (6638015), Hexo1 (6651917).
* Alternative to steps 4-5: (Gal)1 (GlcNAc)2 (S)2 => (Gal)1 (GlcNAc)1 (S)1. G13073 + H2O <=> G01391 + N-Acetyl-D-glucosamine 6-sulfate (R07810, EC 3.2.1.52). Catalysed by hexosaminidase: Hexo2, Hexo1.

Dermatan sulfate degradation (module M00076, partly present):
Step 1: Dermatan sulfate => (GalNAc)2 (GlcA)1 (LIdoA)1 (S)3. Reaction R07820. No gene is listed for this step.
Step 2: (GalNAc)2 (GlcA)1 (LIdoA)1 (S)3 => (GalNAc)2 (GlcA)1 (LIdoA)1 (S)2. G13041 + H2O <=> G13042 + Sulfate (R07821, EC 3.1.6.13). Catalysed by iduronate 2-sulfatase: Ids.
Step 3: (GalNAc)2 (GlcA)1 (LIdoA)1 (S)2 => (GalNAc)2 (GlcA)1 (S)2. G13042 + H2O <=> G12336 + L-Iduronic acid (R07822, EC 3.2.1.76). Catalysed by L-iduronidase: 6651785.
Step 4: (GalNAc)2 (GlcA)1 (S)2 => (GalNAc)2 (GlcA)1 (S)1. G12336 + H2O <=> G13043 + Sulfate (R07823, EC 3.1.6.12). Catalysed by arylsulfatase B: 6640948, 6645691.
Step 5: (GalNAc)2 (GlcA)1 (S)1 => DWA-2. Reaction R07824. No gene is listed for this step.

Further reactions:
* (GlcA)2 (GlcNAc)2 => (GlcA)1 (GlcNAc)2. G00526 + H2O <=> G00711 + D-Glucuronate (R10830, EC 3.2.1.31). Catalysed by beta-glucuronidase: 6646160, 6646161, 6646202.

Compounds on the reference map, across all species:
Dermatan sulfate; Keratan sulfate; Chondroitin 4-sulfate; Heparan sulfate; (GlcA)2 (GlcNAc)2; (GlcA)1 (GlcNAc)2; DWA-2; (Gal)1 (GlcNAc)1 (S)1; (Gal)2 (GlcNAc)2 (S)3; (Gal)2 (GlcNAc)2 (S)2; (GlcA)1 (GlcNAc)1; (GlcA)1 (GlcNAc)1 (S)1; (GlcA)1 (GlcNAc)1; Hyaluronic acid; (GalNAc)2 (GlcA)1 (S)2; (GlcA)2 (GlcN)1 (GlcNAc)1 (LIdoA)1 (S)4; (GlcA)2 (GlcN)1 (GlcNAc)1 (LIdoA)1 (S)3; (GlcA)2 (GlcN)1 (GlcNAc)1 (S)3; (GlcA)2 (GlcN)1 (GlcNAc)1 (S)2; (GlcA)2 (GlcNAc)2 (S)2; (GlcA)2 (GlcNAc)1 (S)2; (GlcA)2 (GlcNAc)1 (S)1; (GalNAc)2 (GlcA)1 (LIdoA)1 (S)3; (GalNAc)2 (GlcA)1 (LIdoA)1 (S)2; (GalNAc)2 (GlcA)1 (S)1; (Gal)1 (GlcNAc)2 (S)2; (Gal)1 (GlcNAc)2 (S)1

Related pathways:
* Glycosaminoglycan biosynthesis - chondroitin sulfate / dermatan sulfate; Glycosaminoglycan biosynthesis - heparan sulfate / heparin
